Sphingolipid metabolism in Fusarium floridanum

Class: Lipid metabolism. Proteins placed by automatic annotation (unreviewed entries).

Member: sphingolipid 4-desaturase (EC 1.14.19.17). Genes: CEP51_014058 (A0A428PZV9)
  an N-acylsphinganine + 2 Fe(II)-[cytochrome b5] + O2 + 2 H(+) = an N-acylsphing-4-enine + 2 Fe(III)-[cytochrome b5] + 2 H2O [RHEA:46544]
Other members. Genes: CEP51_016365 (A0A428NRN5), CEP51_002243 (A0A428SCD2), CEP51_001389 (A0A428SH04)
